# RNA processing > RNA modification > adenosine deamination

Organism: Utricularia gibba
Source: MapMan bin assignment (PLAZA 5.0)

RNA processing > RNA modification > adenosine deamination > tRNA adenosine deaminase (TAD1) (1):
- unitig_26.g9734

RNA processing > RNA modification > adenosine deamination > TAD2-TAD3 tRNA adenosine deaminase complex (2):
unitig_32.g10817 unitig_8.g4676

Identifier: 16.5.1
Parent bin: RNA processing > RNA modification
Child terms with annotated genes: RNA processing > RNA modification > adenosine deamination > tRNA adenosine deaminase (TAD1) (1); RNA processing > RNA modification > adenosine deamination > TAD2-TAD3 tRNA adenosine deaminase complex (2)
